Hipk4
Organism: Rattus norvegicus (translated from human by orthology)
Evidence: text mining, prediction, high-throughput screens or automatic expansion of pathway diagrams; not curated as such by hand
Identifier: Q4V793
Protein name: Homeodomain-interacting protein kinase 4

Text-mined or predicted regulation:
Tp53 (Cellular tumor antigen p53) induces transcription of Hipk4 [ExTRI; PMID 18022393]
Transcription factors without a cited paper, each regulates transcription of Hipk4: A0A8I5ZMQ8, Egr1 [PAZAR, DoRothEA confidence D]; Satb1 [ReMap, DoRothEA confidence D]